Pathway: Arginine and proline metabolism - Leptospirillum sp. Group II
KEGG pathway leg00330
Organism: Leptospirillum sp. Group II (Prokaryotes > Bacteria > Nitrospirota > Leptospirillum)
Projected from a reference pathway through KEGG orthologs, so not all of it need apply to this organism.
Class: Metabolism > Amino acid metabolism

Proline biosynthesis, glutamate => proline (module M00015, complete in this genome):
(1) L-Glutamate => L-Glutamyl 5-phosphate. ATP + L-Glutamate <=> ADP + L-Glutamyl 5-phosphate (R00239, EC 2.7.2.11). Catalysed by glutamate 5-kinase: ABH19_00605.
(2) L-Glutamyl 5-phosphate => L-Glutamate 5-semialdehyde. L-Glutamate 5-semialdehyde + Orthophosphate + NADP+ <=> L-Glutamyl 5-phosphate + NADPH + H+ (R03313, EC 1.2.1.41). Catalysed by glutamate-5-semialdehyde dehydrogenase: ABH19_00610.
(3) L-Glutamate 5-semialdehyde <=> (S)-1-Pyrroline-5-carboxylate. L-Glutamate 5-semialdehyde <=> (S)-1-Pyrroline-5-carboxylate + H2O (R03314). Non-enzymatic.
(4) (S)-1-Pyrroline-5-carboxylate <=> L-Proline. L-Proline + NADP+ <=> (S)-1-Pyrroline-5-carboxylate + NADPH + H+ (R01251, EC 1.5.1.2). Catalysed by pyrroline-5-carboxylate reductase: ABH19_09365.

Proline degradation, proline => glutamate (module M00970, complete in this genome):
(1) L-Proline => (S)-1-Pyrroline-5-carboxylate. L-Proline + Quinone <=> (S)-1-Pyrroline-5-carboxylate + Hydroquinone (R01253, EC 1.5.5.2). Catalysed by proline dehydrogenase: ABH19_08930; RHH-type transcriptional regulator, proline utilization regulon repressor / proline dehydrogenase / delta 1-pyrroline-5-carboxylate dehydrogenase: ABH19_09560.
(2) (S)-1-Pyrroline-5-carboxylate <=> L-Glutamate 5-semialdehyde. L-Glutamate 5-semialdehyde <=> (S)-1-Pyrroline-5-carboxylate + H2O (R03314). Non-enzymatic.
(3) L-Glutamate 5-semialdehyde => L-Glutamate. L-Glutamate 5-semialdehyde + NADP+ + H2O <=> L-Glutamate + NADPH + H+ (R13148, EC 1.2.1.88). Catalysed by RHH-type transcriptional regulator, proline utilization regulon repressor / proline dehydrogenase / delta 1-pyrroline-5-carboxylate dehydrogenase: ABH19_09560.

Polyamine biosynthesis, arginine => agmatine => putrescine => spermidine (module M00133, partly present):
(1) L-Arginine => Agmatine. L-Arginine <=> Agmatine + CO2 (R00566, EC 4.1.1.19). Catalysed by arginine decarboxylase: ABH19_08120.
(2) Agmatine => Putrescine. Reaction R01157. No gene is listed for this step.
(3) New starting compound: S-Adenosyl-L-methionine => S-Adenosylmethioninamine. S-Adenosyl-L-methionine + H+ <=> S-Adenosylmethioninamine + CO2 (R00178, EC 4.1.1.50). Catalysed by S-adenosylmethionine decarboxylase: ABH19_08110.
(4) S-Adenosylmethioninamine + Putrescine => Spermidine. S-Adenosylmethioninamine + Putrescine <=> 5'-Methylthioadenosine + Spermidine (R01920, EC 2.5.1.16). Catalysed by spermidine synthase: ABH19_08115.

Further reactions:
  (S)-1-Pyrroline-5-carboxylate <=> L-Proline. L-Proline + NAD+ <=> (S)-1-Pyrroline-5-carboxylate + NADH + H+ (R01248, EC 1.5.1.2). Catalysed by pyrroline-5-carboxylate reductase: ABH19_09365.
  Creatinine <=> Creatine. Creatinine + H2O <=> Creatine (R01884, EC 3.5.2.10). Catalysed by creatinine amidohydrolase: ABH19_11650.
  L-Glutamate 5-semialdehyde => L-Glutamate. L-Glutamate 5-semialdehyde + NAD+ + H2O <=> L-Glutamate + NADH + H+ (R00245, EC 1.2.1.88). Catalysed by RHH-type transcriptional regulator, proline utilization regulon repressor / proline dehydrogenase / delta 1-pyrroline-5-carboxylate dehydrogenase: ABH19_09560.
  (S)-1-Pyrroline-5-carboxylate => L-Glutamate. (S)-1-Pyrroline-5-carboxylate + NAD+ + 2 H2O <=> L-Glutamate + NADH + H+ (R00707, EC 1.2.1.88). Catalysed by RHH-type transcriptional regulator, proline utilization regulon repressor / proline dehydrogenase / delta 1-pyrroline-5-carboxylate dehydrogenase: ABH19_09560.
  L-1-Pyrroline-3-hydroxy-5-carboxylate => Hydroxyproline. Hydroxyproline + NAD+ <=> L-1-Pyrroline-3-hydroxy-5-carboxylate + NADH + H+ (R03291, EC 1.5.1.2). Catalysed by pyrroline-5-carboxylate reductase: ABH19_09365.
  L-1-Pyrroline-3-hydroxy-5-carboxylate => Hydroxyproline. Hydroxyproline + NADP+ <=> L-1-Pyrroline-3-hydroxy-5-carboxylate + NADPH + H+ (R03293, EC 1.5.1.2). Catalysed by pyrroline-5-carboxylate reductase: ABH19_09365.
  L-4-Hydroxyglutamate semialdehyde => L-erythro-4-Hydroxyglutamate. L-erythro-4-Hydroxyglutamate + NADH + H+ <=> L-4-Hydroxyglutamate semialdehyde + NAD+ + H2O (R05051, EC 1.2.1.88). Catalysed by RHH-type transcriptional regulator, proline utilization regulon repressor / proline dehydrogenase / delta 1-pyrroline-5-carboxylate dehydrogenase: ABH19_09560.
  L-erythro-4-Hydroxyglutamate => (4R)-4-Hydroxy-2-oxoglutarate. L-erythro-4-Hydroxyglutamate + 2-Oxoglutarate <=> (4R)-4-Hydroxy-2-oxoglutarate + L-Glutamate (R05052, EC 2.6.1.1). Catalysed by aspartate aminotransferase: ABH19_07135.
  L-1-Pyrroline-3-hydroxy-5-carboxylate => L-erythro-4-Hydroxyglutamate. L-1-Pyrroline-3-hydroxy-5-carboxylate + NAD+ + 2 H2O <=> L-erythro-4-Hydroxyglutamate + NADH + H+ (R04444, EC 1.2.1.88). Catalysed by RHH-type transcriptional regulator, proline utilization regulon repressor / proline dehydrogenase / delta 1-pyrroline-5-carboxylate dehydrogenase: ABH19_09560.
  L-1-Pyrroline-3-hydroxy-5-carboxylate => L-erythro-4-Hydroxyglutamate. L-1-Pyrroline-3-hydroxy-5-carboxylate + NADP+ + 2 H2O <=> L-erythro-4-Hydroxyglutamate + NADPH + H+ (R04445, EC 1.2.1.88). Catalysed by RHH-type transcriptional regulator, proline utilization regulon repressor / proline dehydrogenase / delta 1-pyrroline-5-carboxylate dehydrogenase: ABH19_09560.

Modules complete in this genome:
  Proline biosynthesis, glutamate => proline (M00015)
  Proline degradation, proline => glutamate (M00970)
